AMP biosynthesis via de novo pathway in Bradyrhizobium pachyrhizi

Class: Purine metabolism. Proteins placed by automatic annotation (unreviewed entries).

Sub-pathway: AMP from IMP
Step 1 of 2: adenylosuccinate synthase (EC 6.3.4.4). Genes: purA (GPL21_33595, A0A844T5V3)
  IMP + L-aspartate + GTP = N(6)-(1,2-dicarboxyethyl)-AMP + GDP + phosphate + 2 H(+) [RHEA:15753]
Step 2 of 2: adenylosuccinate lyase (EC 4.3.2.2). Genes: GPL21_11710 (A0A844SPG7)
  N(6)-(1,2-dicarboxyethyl)-AMP = fumarate + AMP [RHEA:16853]
  (2S)-2-[5-amino-1-(5-phospho-beta-D-ribosyl)imidazole-4-carboxamido]succinate = 5-amino-1-(5-phospho-beta-D-ribosyl)imidazole-4-carboxamide + fumarate [RHEA:23920]
